MapMan bin: Protein biosynthesis > organelle machinery > mitochondrial ribosome > mitochondrial ribosome-associated proteins > regulatory protein (PNM1)
Species: Eucalyptus grandis
Database: MapMan bin assignment (PLAZA 5.0)
Identifier: 17.7.1.3.1
Parent bin: Protein biosynthesis > organelle machinery > mitochondrial ribosome > mitochondrial ribosome-associated proteins

Genes assigned to this bin (1):
- LOC104426026 (pentatricopeptide repeat-containing protein PNM1, mitochondrial)
